ZNF860: predicted functional interactions
Reactome functional interaction network. Organism: Homo sapiens.

ZNF860 has a predicted functional interaction (classifier score) with SCRT1 (0.89), VEZF1 (0.89), ZFP37 (0.89), ZFP62 (0.91), ZFP92 (0.91), ZNF101 (0.89), ZNF14 (0.89), ZNF142 (0.89), ZNF235 (0.91), ZNF433 (0.89), ZNF44 (0.89), ZNF441 (0.89), ZNF442 (0.89), ZNF443 (0.89), ZNF517 (0.89), ZNF563 (0.89), ZNF57 (0.89), ZNF585A (0.89), ZNF585B (0.89), ZNF625 (0.89), ZNF627 (0.89), ZNF667 (0.89), ZNF672 (0.91), ZNF696 (0.89), ZNF700 (0.89), ZNF709 (0.89), ZNF710 (0.89), ZNF746 (0.89), ZNF770 (0.89), ZNF791 (0.89), ZNF799 (0.89), ZNF8 (0.91), ZNF800 (0.89), ZNF823 (0.89), ZNF844 (0.89), ZNF878 (0.89).